A KEGG organism pathway
Organism: Cryptococcus decagattii (Eukaryotes > Fungi > Basidiomycetes > Tremellomycetes)
Genes are placed on KEGG's reference pathway by orthology. The organism may not use every step.

## Reaction sequence 1
1) L-Serine + L-Homocysteine => L-Cystathionine. L-Serine + L-Homocysteine <=> L-Cystathionine + H2O (R01290, EC 4.2.1.22). Catalysed by cystathionine beta-synthase: IAS62_001799 (89988573).
2) L-Cystathionine => L-Cysteine. L-Cystathionine + H2O <=> L-Cysteine + Ammonia + 2-Oxobutanoate (R01001, EC 4.4.1.1). Catalysed by cystathionine gamma-lyase: IAS62_006310 (89993078).

## Reaction sequence 2 (genes listed for only part of it)
1) L-Methionine => S-Adenosyl-L-methionine. Orthophosphate + Diphosphate + S-Adenosyl-L-methionine <=> ATP + L-Methionine + H2O (R00177, EC 2.5.1.6). Catalysed by S-adenosylmethionine synthetase: IAS62_002017 (89988791), IAS62_003280 (89990053).
2) S-Adenosyl-L-methionine => S-Adenosyl-L-homocysteine. Reaction R04858. No gene is listed for this step.
3) S-Adenosyl-L-homocysteine => L-Homocysteine. S-Adenosyl-L-homocysteine + H2O <=> Adenosine + L-Homocysteine (R00192, EC 3.13.2.1). Catalysed by adenosylhomocysteinase: IAS62_006508 (89993276).
4) L-Serine + L-Homocysteine => L-Cystathionine. Reaction R01290 (IAS62_001799), as in step 1 of reaction sequence 1.

## Reaction sequence 3 (genes listed for only part of it)
1) Tetrahydrofolate <=> 5,10-Methylenetetrahydrofolate. 5,10-Methylenetetrahydrofolate + Glycine + H2O <=> Tetrahydrofolate + L-Serine (R00945, EC 2.1.2.1). Catalysed by glycine hydroxymethyltransferase: IAS62_000040 (89986816).
2) 5,10-Methylenetetrahydrofolate <=> 5,10-Methenyltetrahydrofolate. 5,10-Methylenetetrahydrofolate + NAD+ <=> 5,10-Methenyltetrahydrofolate + NADH (R01218, EC 1.5.1.15). Catalysed by methylenetetrahydrofolate dehydrogenase (NAD+): IAS62_004095 (89990867).
3) 5,10-Methenyltetrahydrofolate <=> 10-Formyltetrahydrofolate. Reaction R01655. No gene is listed for this step.
4) 10-Formyltetrahydrofolate <=> Tetrahydrofolate. Reaction R00943. No gene is listed for this step.

## Further reactions
Betaine aldehyde => Betaine. Betaine aldehyde + NAD+ + H2O <=> Betaine + NADH + 2 H+ (R02565, EC 1.2.1.8). Catalysed by aldehyde dehydrogenase family 7 member A1: IAS62_001698 (89988472).
Betaine aldehyde => Betaine. Betaine aldehyde + NADP+ + H2O <=> Betaine + NADPH + 2 H+ (R02566, EC 1.2.1.8). Catalysed by aldehyde dehydrogenase family 7 member A1: IAS62_001698.
Tetrahydrofolate <=> 5,10-Methylenetetrahydrofolate. [Protein]-S8-aminomethyldihydrolipoyllysine + Tetrahydrofolate <=> Dihydrolipoylprotein + 5,10-Methylenetetrahydrofolate + Ammonia (R04125, EC 2.1.2.10). Catalysed by glycine cleavage system T protein (aminomethyltransferase): IAS62_001097 (89987872).
5,10-Methylenetetrahydrofolate => 5-Methyltetrahydrofolate. 5-Methyltetrahydrofolate + NADP+ <=> 5,10-Methylenetetrahydrofolate + NADPH + H+ (R01224, EC 1.5.1.53). Catalysed by methylenetetrahydrofolate reductase (NADPH): IAS62_000629 (89987405), IAS62_001672 (89988446).
5,10-Methylenetetrahydrofolate <=> Dihydrofolate. dUMP + 5,10-Methylenetetrahydrofolate <=> Dihydrofolate + dTMP (R02101, EC 2.1.1.45). Catalysed by thymidylate synthase: IAS62_000129 (89986905).
Dihydrofolate <=> Tetrahydrofolate. Tetrahydrofolate + NAD+ <=> Dihydrofolate + NADH + H+ (R00936, EC 1.5.1.3). Catalysed by dihydrofolate reductase: IAS62_005279 (89992049).
Dihydrofolate <=> Tetrahydrofolate. Tetrahydrofolate + NADP+ <=> Dihydrofolate + NADPH + H+ (R00939, EC 1.5.1.3). Catalysed by dihydrofolate reductase: IAS62_005279.
5,10-Methenyltetrahydrofolate => Folinic acid. Folinic acid <=> 5,10-Methenyltetrahydrofolate + H2O (R02300, EC 2.1.2.10). Catalysed by glycine cleavage system T protein (aminomethyltransferase): IAS62_001097.
Folinic acid => 5,10-Methenyltetrahydrofolate. ATP + Folinic acid + H+ <=> ADP + Orthophosphate + 5,10-Methenyltetrahydrofolate (R02301, EC 6.3.3.2). Catalysed by 5-formyltetrahydrofolate cyclo-ligase: IAS62_001879 (89988653).
5,10-Methenyltetrahydrofolate => Tetrahydrofolate. 5'-Phosphoribosylglycinamide + 5,10-Methenyltetrahydrofolate + H2O <=> 5'-Phosphoribosyl-N-formylglycinamide + Tetrahydrofolate (R04326, EC 2.1.2.2). Catalysed by phosphoribosylglycinamide formyltransferase: IAS62_001119 (89987894).
10-Formyltetrahydrofolate <=> Tetrahydrofolate. 10-Formyltetrahydrofolate + 5'-Phosphoribosylglycinamide <=> Tetrahydrofolate + 5'-Phosphoribosyl-N-formylglycinamide (R04325, EC 2.1.2.2). Catalysed by phosphoribosylglycinamide formyltransferase: IAS62_001119.
10-Formyltetrahydrofolate <=> Tetrahydrofolate. 10-Formyltetrahydrofolate + 1-(5'-Phosphoribosyl)-5-amino-4-imidazolecarboxamide <=> Tetrahydrofolate + 1-(5'-Phosphoribosyl)-5-formamido-4-imidazolecarboxamide (R04560, EC 2.1.2.3). Catalysed by phosphoribosylaminoimidazolecarboxamide formyltransferase / IMP cyclohydrolase: IAS62_001732 (89988506).
L-Homocysteine => L-Methionine. S-Methyl-L-methionine + L-Homocysteine <=> 2 L-Methionine (R11063, EC 2.1.1.10). Catalysed by homocysteine S-methyltransferase: IAS62_005335 (89992105).
Folate => Tetrahydrofolate. Tetrahydrofolate + 2 NAD+ <=> Folate + 2 NADH + 2 H+ (R00937, EC 1.5.1.3). Catalysed by dihydrofolate reductase: IAS62_005279.
Folate => Tetrahydrofolate. Tetrahydrofolate + 2 NADP+ <=> Folate + 2 NADPH + 2 H+ (R00940, EC 1.5.1.3). Catalysed by dihydrofolate reductase: IAS62_005279.
Folate <=> Dihydrofolate. Dihydrofolate + NAD+ <=> Folate + NADH + H+ (R02235, EC 1.5.1.3). Catalysed by dihydrofolate reductase: IAS62_005279.
Folate <=> Dihydrofolate. Dihydrofolate + NADP+ <=> Folate + NADPH + H+ (R02236, EC 1.5.1.3). Catalysed by dihydrofolate reductase: IAS62_005279.

## Other genes on the map
IAS62_001443 (89988218): glycine cleavage system P protein (glycine dehydrogenase) [K00281; EC 1.4.4.2]
IAS62_005138 (89991908): dihydrolipoyl dehydrogenase [K00382; EC 1.8.1.4]
IAS62_006446 (89993214): glycine cleavage system H protein [K02437]

The pathway described above: One carbon pool by folate - Cryptococcus decagattii
KEGG pathway cdec00670
Class: Metabolism > Metabolism of cofactors and vitamins

## Modules complete in this genome
Cysteine biosynthesis, homocysteine + serine => cysteine (M00338)
Glycine cleavage system (M00621)
